UMP biosynthesis via de novo pathway in Azospirillum griseum

Class: Pyrimidine metabolism. Proteins placed by automatic annotation (unreviewed entries).

Sub-pathway: (S)-dihydroorotate from bicarbonate
Step 1 of 3: carbamoyl-phosphate synthase (glutamine-hydrolyzing) (EC 6.3.5.5); glutaminase (EC 3.5.1.2). Genes: carA (EJ903_13955, A0A3S0K467)
  hydrogencarbonate + L-glutamine + 2 ATP + H2O = carbamoyl phosphate + L-glutamate + 2 ADP + phosphate + 2 H(+) [RHEA:18633]
  L-glutamine + H2O = L-glutamate + NH4(+) [RHEA:15889]
Step 1 of 3: carbamoyl-phosphate synthase (glutamine-hydrolyzing) (EC 6.3.5.5); carbamoyl-phosphate synthase (ammonia) (EC 6.3.4.16). Genes: carB (EJ903_18475, A0A3S0K913)
  hydrogencarbonate + L-glutamine + 2 ATP + H2O = carbamoyl phosphate + L-glutamate + 2 ADP + phosphate + 2 H(+) [RHEA:18633]
  hydrogencarbonate + NH4(+) + 2 ATP = carbamoyl phosphate + 2 ADP + phosphate + 2 H(+) [RHEA:18029]
Step 2 of 3: aspartate carbamoyltransferase (EC 2.1.3.2). Genes: pyrB (EJ903_04335, A0A3S0I465)
  carbamoyl phosphate + L-aspartate = N-carbamoyl-L-aspartate + phosphate + H(+) [RHEA:20013]
Step 3 of 3: dihydroorotase (EC 3.5.2.3). Genes: pyrC (EJ903_14370, A0A3S0K3S8), pyrC (EJ903_04340, A0A431VMZ0)
  (S)-dihydroorotate + H2O = N-carbamoyl-L-aspartate + H(+) [RHEA:24296]

Sub-pathway: orotate from (S)-dihydroorotate (quinone route)
Step 1 of 1: dihydroorotate dehydrogenase (quinone) (EC 1.3.5.2). Genes: pyrD (EJ903_19935, A0A3S0KVX0)
  (S)-dihydroorotate + a quinone = orotate + a quinol [RHEA:30187]

Sub-pathway: UMP from orotate
Step 1 of 2: orotate phosphoribosyltransferase (EC 2.4.2.10). Genes: pyrE (EJ903_00545, A0A431VNI1)
  orotidine 5'-phosphate + diphosphate = orotate + 5-phospho-alpha-D-ribose 1-diphosphate [RHEA:10380]
Step 2 of 2: orotidine-5'-phosphate decarboxylase (EC 4.1.1.23). Genes: pyrF (EJ903_12185, A0A431VGG0)
  orotidine 5'-phosphate + H(+) = UMP + CO2 [RHEA:11596]
